Organism: Photobacterium chitinilyticum. Proteins placed by automatic annotation (unreviewed entries).

Member: 3-hydroxyisobutyrate dehydrogenase (EC 1.1.1.31). Genes: mmsB (EDI28_14220, A0A3S4TKX1)
  3-hydroxy-2-methylpropanoate + NAD(+) = 2-methyl-3-oxopropanoate + NADH + H(+) [RHEA:17681]

Pathway: L-valine degradation (amino-acid degradation) in Photobacterium chitinilyticum.
